One subsystem of Path2Models BMID000000141255, a genome-scale metabolic model of Xenopus tropicalis: 3 reactions and 1 gene.
The model assigns no subsystems; reactions are grouped by the KEGG pathway of their KEGG reaction, so a group may be only a fragment of its pathway. Arrows are two-way because the pipeline did not curate directions.

- NH4(+) + 5-amino-2-oxopentanoic acid zwitterion + hydrogen peroxide <-> D-ornithinium(1+) + H2O + dioxygen in the intracellular. D-Ornithine:oxygen oxidoreductase (deaminating) (EC 1.4.3.3), encoded by dao. KEGG R02457.
- D-argininium(1+) + H2O + dioxygen <-> 5-guanidino-2-oxopentanoate + NH4(+) + hydrogen peroxide in the intracellular. D-Arginine:oxygen oxidoreductase (deaminating) (EC 1.4.3.3), encoded by dao. KEGG R02923.
- D-ornithinium(1+) + a 2-oxocarboxylate <-> 5-amino-2-oxopentanoic acid zwitterion + a D-amino acid in the intracellular. D-Ornithine:2-oxoglutarate aminotransferase (EC 2.6.1.21), encoded by dao. KEGG R02459.

Subsystem: D-Arginine and D-ornithine metabolism